Butanoate metabolism in Adiantum capillus-veneris
Subsystem of Model Exported from COBRA Toolbox (emilpaulitz/PCM), a genome-scale metabolic model of Adiantum capillus-veneris. It holds 5 reactions and 19 genes.

reaction | equation | compartment | EC | gene rule | PMID
R00713: succinate-semialdehyde:NAD+ oxidoreductase | H2O, water + NAD+ + Succinate semialdehyde => NADH + H+, proton + Succinate | chloroplast | 1.2.1.16, 1.2.1.24 | Potri.016G102000 or Potri.010G174000 or Potri.008G081900 | -
R01648: 4-aminobutanoate:2-oxoglutarate aminotransferase | alpha-Ketoglutarate, 2-Oxoglutarate + H+, proton + 4-Aminobutanoate <=> Glutamate + Succinate semialdehyde | chloroplast | 2.6.1.19 | Potri.016G018500 or Potri.006G020900 | -
R00261: L-glutamate 1-carboxy-lyase (4-aminobutanoate-forming) | Glutamate + H+, proton => CO2, carbon dioxide + 4-Aminobutanoate | chloroplast | 4.1.1.15 | Potri.T059300 or Potri.010G100500 or Potri.T059200 or Potri.008G141100 or Potri.004G075300 or Potri.004G075200 or Potri.012G039000 | -
R01360: (S)-3-hydroxy-3-methylglutaryl-CoA acetoacetate-lyase (acetyl-CoA-forming) | (S)-3-Hydroxy-3-methylglutaryl-CoA => [FA0705] CoA 2:0 [Acetyl coenzyme A] + 4 H+, proton + Acetoacetate | chloroplast | 4.1.3.4 | Potri.001G274100 or Potri.009G068600 or Potri.006G036800 or Potri.016G035100 | -
R01978: acetyl-CoA:acetoacetyl-CoA C-acetyltransferase (thioester-hydrolysing, carboxymethyl-forming) | H2O, water + [FA0705] CoA 2:0 [Acetyl coenzyme A] + Acetoacetyl-CoA => CoA + (S)-3-Hydroxy-3-methylglutaryl-CoA | chloroplast | 2.3.3.10 | Potri.003G120300 or Potri.001G111700 or Potri.003G120400 | -

Genes: Potri.016G102000, Potri.010G174000, Potri.008G081900, Potri.001G274100, Potri.009G068600, Potri.006G036800, Potri.016G035100, Potri.003G120300, Potri.001G111700, Potri.003G120400, Potri.016G018500, Potri.006G020900, Potri.T059300, Potri.010G100500, Potri.T059200, Potri.008G141100, Potri.004G075300, Potri.004G075200, Potri.012G039000